Organism: Desulfotomaculum nigrificans CO-1-SRB, genome GCF_000214435.1 (Clostridia); 10 of 18 orthologous groups of one pathway present.

- GlpA, Glycerol-3-phosphate dehydrogenase (COG0578; EC 1.1.5.3): DESCA_RS00675 (WP_003540630.1, 534 aa), DESCA_RS12650 (WP_013810751.1, 534 aa)
  a quinone + sn-glycerol 3-phosphate = dihydroxyacetone phosphate + a quinol
- GpsA, Glycerol-3-phosphate dehydrogenase (COG0240; EC 1.1.1.94): DESCA_RS10360 (WP_013810497.1, 346 aa)
  (1) sn-glycerol 3-phosphate + NAD(+) = dihydroxyacetone phosphate + NADH + H(+). (2) sn-glycerol 3-phosphate + NADP(+) = dihydroxyacetone phosphate + NADPH + H(+)
- LldD, Isopentenyl-diphosphate delta-isomerase (COG1304; EC 5.3.3.2): DESCA_RS10075 (WP_013810465.1, 339 aa), DESCA_RS12490 (WP_013810739.1, 352 aa)
  isopentenyl diphosphate = dimethylallyl diphosphate
- Dxr, 1-deoxy-D-xylulose 5-phosphate reductoisomerase (COG0743; EC 1.1.1.267): DESCA_RS07790 (WP_013810220.1, 386 aa)
  2-C-methyl-D-erythritol 4-phosphate + NADP(+) = 1-deoxy-D-xylulose 5-phosphate + NADPH + H(+)
- IspA, Geranylgeranyl pyrophosphate synthase (COG0142; EC 2.5.1.10): DESCA_RS08025 (WP_013810242.1, 320 aa), DESCA_RS08240 (WP_003543403.1, 255 aa), DESCA_RS10840 (WP_003543172.1, 294 aa)
  isopentenyl diphosphate + (2E)-geranyl diphosphate = (2E,6E)-farnesyl diphosphate + diphosphate
- IspD, 2-C-methyl-D-erythritol 4-phosphate cytidylyltransferase (COG1211; EC 2.7.7.60): DESCA_RS01025 (WP_013809471.1, 234 aa)
  2-C-methyl-D-erythritol 4-phosphate + CTP + H(+) = 4-CDP-2-C-methyl-D-erythritol + diphosphate
- IspE, 4-diphosphocytidyl-2-C-methyl-D-erythritol 2-phosphate synthase (COG1947; EC 2.7.1.148): DESCA_RS00475 (WP_013809413.1, 282 aa)
  4-CDP-2-C-methyl-D-erythritol + ATP = 4-CDP-2-C-methyl-D-erythritol 2-phosphate + ADP + H(+)
- IspF, 2-C-methyl-D-erythritol 2,4-cyclodiphosphate synthase (COG0245; EC 4.6.1.12): DESCA_RS01030 (WP_013809472.1, 158 aa)
  4-CDP-2-C-methyl-D-erythritol 2-phosphate = 2-C-methyl-D-erythritol 2,4-cyclic diphosphate + CMP
- IspG, 4-hydroxy-3-methylbut-2-enyl diphosphate synthase IspG/GcpE (COG0821; EC 1.17.7.1;EC 1.17.7.3): DESCA_RS07780 (WP_013810219.1, 349 aa)
  (2E)-4-hydroxy-3-methylbut-2-enyl diphosphate + 2 oxidized [2Fe-2S]-[ferredoxin] + H2O = 2-C-methyl-D-erythritol 2,4-cyclic diphosphate + 2 reduced [2Fe-2S]-[ferredoxin] + H(+); (2E)-4-hydroxy-3-methylbut-2-enyl diphosphate + oxidized [flavodoxin] + H2O + 2 H(+) = 2-C-methyl-D-erythritol 2,4-cyclic diphosphate + reduced [flavodoxin]
- IspH, 4-Hydroxy-3-methylbut-2-enyl diphosphate reductase IspH (COG0761; EC 1.17.7.4): DESCA_RS10400 (WP_234701953.1, 671 aa)
  (1) isopentenyl diphosphate + 2 oxidized [2Fe-2S]-[ferredoxin] + H2O = (2E)-4-hydroxy-3-methylbut-2-enyl diphosphate + 2 reduced [2Fe-2S]-[ferredoxin] + 2 H(+). (2) dimethylallyl diphosphate + 2 oxidized [2Fe-2S]-[ferredoxin] + H2O = (2E)-4-hydroxy-3-methylbut-2-enyl diphosphate + 2 reduced [2Fe-2S]-[ferredoxin] + 2 H(+)
Not found in this genome: DAK1 (COG2376), GldA (COG0371), PksG (COG3425), HMG1 (COG1257), ERG12 (COG1577), ERG8 (COG3890), MVD1 (COG3407), Idi (COG1443)

Pathway or system: Isoprenoid biosynthesis.
